Organism: Oryza sativa Kitaake
Source: MapMan bin assignment (PLAZA 5.0)

Iron (2):
OsKitaake06g009600, OsKitaake06g029900

Manganese (1):
OsKitaake05g115200

Copper/zinc (4):
OsKitaake03g091600, OsKitaake03g177900, OsKitaake07g264400, OsKitaake08g251000

Copper chaperone (1):
OsKitaake04g232000

MapMan bin: Redox homeostasis > enzymatic reactive oxygen scavenging > superoxide dismutase activities
Identifier: 10.2.1
Parent bin: Redox homeostasis > enzymatic reactive oxygen scavenging
Child terms with annotated genes: Redox homeostasis > enzymatic reactive oxygen scavenging > superoxide dismutase activities > iron superoxide dismutase (FSD) (2); Redox homeostasis > enzymatic reactive oxygen scavenging > superoxide dismutase activities > manganese superoxide dismutase (MSD) (1); Redox homeostasis > enzymatic reactive oxygen scavenging > superoxide dismutase activities > copper/zinc superoxide dismutase (CSD) (4); Redox homeostasis > enzymatic reactive oxygen scavenging > superoxide dismutase activities > copper chaperone (CCS) (1)
